Organism: Lonicera japonica
Source: MapMan bin assignment (PLAZA 5.0)

Component SecA2 (1):
Lj7C349G17

Component SecY2 (1):
Lj2A469T42

MapMan bin: Protein translocation > chloroplast > inner envelope Sec2 post-import insertion system
Identifier: 23.1.4
Parent bin: Protein translocation > chloroplast
Child terms with annotated genes: Protein translocation > chloroplast > inner envelope Sec2 post-import insertion system > component SecA2 (1); Protein translocation > chloroplast > inner envelope Sec2 post-import insertion system > component SecY2 (1)
